Pathway: Cysteine and methionine metabolism - Pseudarthrobacter sp. NIBRBAC000502771
KEGG pathway psni00270
Organism: Pseudarthrobacter sp. NIBRBAC000502771 (Prokaryotes > Bacteria > Actinomycetota > Pseudarthrobacter)
The steps and any description are KEGG's general ones. This genome's genes are matched to them by orthology.
Class: Metabolism > Amino acid metabolism

[Cysteine biosynthesis, serine => cysteine (module M00021, complete in this genome)]
Step 1: L-Serine <=> O-Acetyl-L-serine. L-Serine + Acetyl-CoA <=> O-Acetyl-L-serine + CoA (R00586, EC 2.3.1.30). Catalysed by serine O-acetyltransferase: cysE (NIBR502771_13380).
Step 2: O-Acetyl-L-serine + Hydrogen sulfide => L-Cysteine. O-Acetyl-L-serine + Hydrogen sulfide <=> L-Cysteine + Acetate (R00897, EC 2.5.1.47). Catalysed by cysteine synthase: cysK (NIBR502771_13385).

[Methionine biosynthesis, aspartate => homoserine => methionine (module M00017, partly present)]
Step 1: L-Aspartate => 4-Phospho-L-aspartate. ATP + L-Aspartate <=> ADP + 4-Phospho-L-aspartate (R00480, EC 2.7.2.4). Catalysed by aspartate kinase: NIBR502771_01940.
Step 2: 4-Phospho-L-aspartate => L-Aspartate 4-semialdehyde. L-Aspartate 4-semialdehyde + Orthophosphate + NADP+ <=> 4-Phospho-L-aspartate + NADPH + H+ (R02291, EC 1.2.1.11). Catalysed by aspartate-semialdehyde dehydrogenase: asd (NIBR502771_10620).
Step 3: L-Aspartate 4-semialdehyde <=> L-Homoserine. L-Homoserine + NAD+ <=> L-Aspartate 4-semialdehyde + NADH + H+ (R01773, EC 1.1.1.3). Catalysed by homoserine dehydrogenase: NIBR502771_04600, NIBR502771_12550. Alternatively: L-Homoserine + NADP+ <=> L-Aspartate 4-semialdehyde + NADPH + H+ (R01775, EC 1.1.1.3). Catalysed by homoserine dehydrogenase: NIBR502771_04600, NIBR502771_12550.
Step 4: L-Homoserine <=> O-Succinyl-L-homoserine. Succinyl-CoA + L-Homoserine <=> CoA + O-Succinyl-L-homoserine (R01777, EC 2.3.1.46). Catalysed by homoserine O-acetyltransferase/O-succinyltransferase: NIBR502771_18975.
Step 5: O-Succinyl-L-homoserine => L-Cystathionine. O-Succinyl-L-homoserine + L-Cysteine <=> L-Cystathionine + Succinate (R03260, EC 2.5.1.48). Catalysed by cystathionine gamma-synthase: NIBR502771_01170, NIBR502771_10440.
Step 6: From the product of step 3: L-Homoserine => O-Phospho-L-homoserine. ATP + L-Homoserine <=> ADP + O-Phospho-L-homoserine (R01771, EC 2.7.1.39). Catalysed by homoserine kinase: NIBR502771_12560.
Step 7: O-Phospho-L-homoserine => L-Cystathionine. Reaction R13363. No gene is listed for this step.
Step 8: L-Cystathionine => L-Homocysteine. Reaction R01286. No gene is listed for this step.
Step 9: L-Homocysteine => L-Methionine. 5-Methyltetrahydrofolate + L-Homocysteine <=> Tetrahydrofolate + L-Methionine (R00946, EC 2.1.1.13). Catalysed by 5-methyltetrahydrofolate--homocysteine methyltransferase: metH (NIBR502771_06575). Alternatively: 5-Methyltetrahydropteroyltri-L-glutamate + L-Homocysteine <=> Tetrahydropteroyltri-L-glutamate + L-Methionine (R04405, EC 2.1.1.14). Catalysed by 5-methyltetrahydropteroyltriglutamate--homocysteine methyltransferase: NIBR502771_02385, metE (NIBR502771_13830).

[Methionine degradation (module M00035, partly present)]
Step 1: L-Methionine => S-Adenosyl-L-methionine. Orthophosphate + Diphosphate + S-Adenosyl-L-methionine <=> ATP + L-Methionine + H2O (R00177, EC 2.5.1.6). Catalysed by S-adenosylmethionine synthetase: NIBR502771_14490.
Step 2: S-Adenosyl-L-methionine => S-Adenosyl-L-homocysteine. Reaction R04858. No gene is listed for this step.
Step 3: S-Adenosyl-L-homocysteine => L-Homocysteine. S-Adenosyl-L-homocysteine + H2O <=> Adenosine + L-Homocysteine (R00192, EC 3.13.2.1). Catalysed by adenosylhomocysteinase: NIBR502771_19485.
Step 4: L-Serine + L-Homocysteine => L-Cystathionine. L-Serine + L-Homocysteine <=> L-Cystathionine + H2O (R01290, EC 4.2.1.22). Catalysed by cystathionine beta-synthase: NIBR502771_10435.

[Further reactions]
  5'-Methylthioadenosine => S-Methyl-5-thio-D-ribose 1-phosphate. 5'-Methylthioadenosine + Orthophosphate <=> Adenine + S-Methyl-5-thio-D-ribose 1-phosphate (R01402, EC 2.4.2.28). Catalysed by purine-nucleoside/S-methyl-5'-thioadenosine phosphorylase / adenosine deaminase: NIBR502771_17660.
  Methanethiol => L-Methionine. O-Acetyl-L-homoserine + Methanethiol <=> L-Methionine + Acetate (R00651, EC 2.5.1.49). Catalysed by O-acetylhomoserine (thiol)-lyase: NIBR502771_02350, NIBR502771_18980.
  L-Homoserine => O-Acetyl-L-homoserine. Acetyl-CoA + L-Homoserine <=> CoA + O-Acetyl-L-homoserine (R01776, EC 2.3.1.31). Catalysed by homoserine O-acetyltransferase/O-succinyltransferase: NIBR502771_18975.
  O-Acetyl-L-homoserine => L-Homocysteine. O-Acetyl-L-homoserine + Hydrogen sulfide <=> L-Homocysteine + Acetate (R01287, EC 2.5.1.49). Catalysed by O-acetylhomoserine (thiol)-lyase: NIBR502771_02350, NIBR502771_18980.
  O-Acetyl-L-homoserine => L-Homocysteine. O-Acetyl-L-homoserine + Thiosulfate + Thioredoxin + H+ <=> L-Homocysteine + Sulfite + Thioredoxin disulfide + Acetate (R02026). Catalysed by cystathionine gamma-synthase: NIBR502771_01170, NIBR502771_10440; O-acetylhomoserine (thiol)-lyase: NIBR502771_02350, NIBR502771_18980.
  O-Acetyl-L-homoserine => L-Cystathionine. O-Acetyl-L-homoserine + L-Cysteine <=> L-Cystathionine + Acetate (R03217, EC 2.5.1.48). Catalysed by cystathionine gamma-synthase: NIBR502771_01170, NIBR502771_10440.
  O-Succinyl-L-homoserine => 2-Oxobutanoate. O-Succinyl-L-homoserine + H2O <=> 2-Oxobutanoate + Succinate + Ammonia (R00999, EC 2.5.1.48). Catalysed by cystathionine gamma-synthase: NIBR502771_01170, NIBR502771_10440.
  2-Oxobutanoate <=> (S)-2-Aminobutanoate. (S)-2-Aminobutanoate + 2-Oxoglutarate <=> 2-Oxobutanoate + L-Glutamate (R10991, EC 2.6.1.42). Catalysed by branched-chain amino acid aminotransferase: NIBR502771_13010.
  O-Succinyl-L-homoserine => L-Homocysteine. O-Succinyl-L-homoserine + Hydrogen sulfide <=> L-Homocysteine + Succinate (R01288, EC 2.5.1.48, 2.5.1.-). Catalysed by cystathionine gamma-synthase: NIBR502771_01170, NIBR502771_10440; O-succinylhomoserine sulfhydrylase: NIBR502771_06855.
  L-Cysteine <=> Pyruvate. L-Cysteine + H2O <=> Hydrogen sulfide + Pyruvate + Ammonia (R00782, EC 4.4.1.28). Catalysed by L-cysteine desulfidase: NIBR502771_12480.
  3-Sulfino-L-alanine => 3-Sulfinylpyruvate. 3-Sulfino-L-alanine + 2-Oxoglutarate <=> 3-Sulfinylpyruvate + L-Glutamate (R02619, EC 2.6.1.1). Catalysed by aspartate aminotransferase: NIBR502771_03330, NIBR502771_10740, NIBR502771_18535.
  Mercaptopyruvate => 3-Mercaptolactate. 3-Mercaptolactate + NAD+ <=> Mercaptopyruvate + NADH + H+ (R03104, EC 1.1.1.27). Catalysed by L-lactate dehydrogenase: NIBR502771_06160.
  Mercaptopyruvate => Pyruvate. Mercaptopyruvate + Thioredoxin <=> Hydrogen sulfide + Pyruvate + Thioredoxin disulfide (R03105, EC 2.8.1.2). Catalysed by thiosulfate/3-mercaptopyruvate sulfurtransferase: NIBR502771_12485, NIBR502771_17185.
  L-Cysteine <=> Mercaptopyruvate. L-Cysteine + 2-Oxoglutarate <=> Mercaptopyruvate + Glutamate (R00896, EC 2.6.1.1). Catalysed by aspartate aminotransferase: NIBR502771_03330, NIBR502771_10740, NIBR502771_18535.
  L-Cysteate <=> 3-Sulfopyruvate. L-Cysteate + 2-Oxoglutarate <=> 3-Sulfopyruvate + L-Glutamate (R02433, EC 2.6.1.1). Catalysed by aspartate aminotransferase: NIBR502771_03330, NIBR502771_10740, NIBR502771_18535.
  L-Serine => Dehydroalanine. L-Serine <=> Dehydroalanine + H2O (R00590, EC 4.3.1.17). Catalysed by L-serine dehydratase: NIBR502771_00910, NIBR502771_03020, NIBR502771_07070.
  O-Phospho-L-serine <=> 3-Phosphonooxypyruvate. O-Phospho-L-serine + 2-Oxoglutarate <=> 3-Phosphonooxypyruvate + L-Glutamate (R04173, EC 2.6.1.52). Catalysed by phosphoserine aminotransferase: NIBR502771_00790.
  3-Phosphonooxypyruvate <=> 3-Phospho-D-glycerate. 3-Phospho-D-glycerate + NAD+ <=> 3-Phosphonooxypyruvate + NADH + H+ (R01513, EC 1.1.1.95). Catalysed by D-3-phosphoglycerate dehydrogenase / 2-oxoglutarate reductase: NIBR502771_12965.
  O-Phospho-L-serine => L-Cysteine. O-Phospho-L-serine + Hydrogen sulfide <=> L-Cysteine + Orthophosphate (R07274, EC 2.5.1.47). Catalysed by cysteine synthase: cysK.

[Modules complete in this genome]
  Cysteine biosynthesis, serine => cysteine (M00021)
